Glycosaminoglycan biosynthesis - chondroitin sulfate / dermatan sulfate - Eupeodes corollae
KEGG pathway ecoe00532
Organism: Eupeodes corollae (Eukaryotes > Animals > Insects > Diptera)
Projected from a reference pathway through KEGG orthologs, so not all of it need apply to this organism.
Class: Metabolism > Glycan biosynthesis and metabolism

Glycosaminoglycans (GAGs) are linear polysaccharide chains consisting of repeating disaccharide units and form proteglycans by covalently attaching to their core proteins. Chondroitin sulfate (CS) is a glycosaminoglycan with the disaccharide unit of beta-D-galactosamine (GalNAc) and beta-D-glucuronic acid (GlcA), and often modified with ester-linked sulfate at certain positions. Dermatan sulfate (DS) is a modified form of CS, in which a portion of D-glucuronate residues is epimerized to L-iduronates (IdoA). CS and DS are linked to serine residues in core proteins via a linkage tetrasaccharide formed by the transfer of xylose and three more residues. The assembly process of CS is initiated by transferring GalNAc residue to the linkage tetrasaccharide. The polymerization is catalyzed by bifunctional enzymes (chondroitin synthases) possessing both beta 1,3 glucuronosyltransferase and beta 1,4 N-acetylgalactosaminyltransferase activities. Chondroitin polymerization also requires the action of the chondroitin polymerizing factor. There are various O-sulfation patterns in CS and DS, where 4-O sulfation and 6-O sulfation of GalNAc and 2-O-sulfation of the uronic acids (GlcA / IdoA) are mainly found.

## Glycosaminoglycan biosynthesis, linkage tetrasaccharide (module M00057, complete in this genome)
1. [Protein]-L-serine => (Xyl)1 (Ser)1. UDP-D-xylose + [Protein]-L-serine <=> UDP + G00154 (R05925, EC 2.4.2.26). Catalysed by protein xylosyltransferase: oxt (129944467).
2. (Xyl)1 (Ser)1 => (Gal)1 (Xyl)1 (Ser)1. UDP-D-galactose + G00154 <=> UDP + G00155 (R05926, EC 2.4.1.133). Catalysed by xylosylprotein 4-beta-galactosyltransferase: beta4GalT7 (129942078).
3. (Gal)1 (Xyl)1 (Ser)1 => (Gal)2 (Xyl)1 (Ser)1. UDP-D-galactose + G00155 <=> UDP + G00156 (R05927, EC 2.4.1.134). Catalysed by galactosylxylosylprotein 3-beta-galactosyltransferase: beta3GalTII (129939432).
4. (Gal)2 (Xyl)1 (Ser)1 => (Gal)2 (GlcA)1 (Xyl)1 (Ser)1. UDP-D-glucuronate + G00156 <=> UDP + G00157 (R05928, EC 2.4.1.135). Catalysed by galactosylgalactosylxylosylprotein 3-beta-glucuronosyltransferase 3: GlcAT-I (129944456).

## Glycosaminoglycan biosynthesis, chondroitin sulfate backbone (module M00058, complete in this genome)
1. (Gal)2 (GlcA)1 (Xyl)1 (Ser)1 => (Gal)2 (GalNAc)1 (GlcA)1 (Xyl)1 (Ser)1. UDP-N-acetyl-D-galactosamine + G00157 <=> UDP + G00158 (R05929, EC 2.4.1.174). Catalysed by chondroitin sulfate N-acetylgalactosaminyltransferase 1/2: Csgalnact (129948994).
2. (Gal)2 (GalNAc)1 (GlcA)1 (Xyl)1 (Ser)1 => (Gal)2 (GalNAc)1 (GlcA)2 (Xyl)1 (Ser)1. UDP-D-glucuronate + G00158 <=> UDP + G00159 (R05931, EC 2.4.1.226). Catalysed by chondroitin polymerizing factor: Chpf (129945958); chondroitin sulfate synthase: Chsy (129945650).
3. (Gal)2 (GalNAc)1 (GlcA)2 (Xyl)1 (Ser)1 => (Gal)2 (GalNAc)2 (GlcA)2 (Xyl)1 (Ser)1. UDP-N-acetyl-D-galactosamine + G00159 <=> UDP + G00160 (R05932, EC 2.4.1.175). Catalysed by chondroitin polymerizing factor: Chpf; chondroitin sulfate synthase: Chsy.

## Other genes on the map
129952838: carbohydrate sulfotransferase 11 [K01017; EC 2.8.2.5]

## Modules complete in this genome
Glycosaminoglycan biosynthesis, linkage tetrasaccharide (M00057)
Glycosaminoglycan biosynthesis, chondroitin sulfate backbone (M00058)
